One subsystem of AGORA2 Succinivibrio dextrinosolvens H5, a genome-scale metabolic model of Succinivibrio dextrinosolvens H5, version 2.01: 6 reactions and 10 genes.

1. 4-amino-5-hydroxymethyl-2-methylpyrimidine synthetase
   5-amino-1-(5-phospho-D-ribosyl)imidazole + Water → 4-Amino-5-hydroxymethyl-2-methylpyrimidine + glycolaldehyde + 0.5 O2 + hydrogenphosphate  (cytosol)
   Genes: g.244674.CDS.1985
   MetaNetX MNXR80464

2. hydroxyethylthiazole kinase, EC 2.7.1.50
   4-Methyl-5-(2-hydroxyethyl)-thiazole + ATP → 4-Methyl-5-(2-phosphoethyl)-thiazole + ADP + proton  (cytosol)
   Genes: g.244674.CDS.1966
   MetaNetX MNXR2946

3. thiamine-phosphate diphosphorylase, EC 2.5.1.3
   2-Methyl-4-amino-5-hydroxymethylpyrimidine diphosphate + 4-Methyl-5-(2-phosphoethyl)-thiazole + proton → Diphosphate + Thiamin monophosphate  (cytosol)
   Genes: g.244674.CDS.2012 or g.244674.CDS.1357
   MetaNetX MNXR55960

4. thiamine-phosphate kinase, EC 2.7.4.16
   ATP + Thiamin monophosphate → ADP + Thiamine diphosphate  (cytosol)
   Genes: g.244674.CDS.613

5. thiazole phosphate synthesis
   ATP + L-cysteine + 1-deoxy-D-xylulose 5-phosphate + L-tyrosine → 4-Hydroxy-benzyl alcohol + 4-Methyl-5-(2-phosphoethyl)-thiazole + L-alanine + AMP + Carbon dioxide + Water + proton + Diphosphate  (cytosol)
   Genes: unknown genes and g.244674.CDS.2035 and (g.244674.CDS.1123 or g.244674.CDS.2103) and g.244674.CDS.2211 and unknown gene
   MetaNetX MNXR69971

6. Thiamin Pyrophosphokinase (Ec 2.7.6.2)
   ATP + Thiamin → AMP + proton + Thiamine diphosphate  (cytosol)
   Genes: g.244674.CDS.1692
   KEGG R00619; MetaNetX MNXR104886

Subsystem: Thiamine metabolism